GDP-L-fucose biosynthesis via de novo pathway in Nitritalea halalkaliphila LW7

Class: Nucleotide-sugar biosynthesis. Proteins placed by automatic annotation (unreviewed entries).

Sub-pathway: GDP-L-fucose from GDP-alpha-D-mannose
Step 2 of 2: GDP-L-fucose synthase (EC 1.1.1.271). Genes: fcl (A3SI_06849, I5C631)
  GDP-beta-L-fucose + NADP(+) = GDP-4-dehydro-alpha-D-rhamnose + NADPH + H(+) [RHEA:18885]
